Glutathione metabolism in Lepidopterella palustris CBS 459.81

Class: Sulfur metabolism. Proteins placed by automatic annotation (unreviewed entries).

Member: glutathione gamma-glutamate hydrolase (EC 3.4.19.13); gamma-glutamyltransferase (EC 2.3.2.2). Genes: K432DRAFT_428180 (A0A8E2JC89)
  an S-substituted glutathione + H2O = an S-substituted L-cysteinylglycine + L-glutamate [RHEA:59468]
  glutathione + H2O = L-cysteinylglycine + L-glutamate [RHEA:28807]
  an N-terminal (5-L-glutamyl)-[peptide] + an alpha-amino acid = 5-L-glutamyl amino acid + an N-terminal L-alpha-aminoacyl-[peptide] [RHEA:23904]
